Protoporphyrin-IX biosynthesis in Roseivirga misakiensis

Class: Porphyrin-containing compound metabolism. Proteins placed by automatic annotation (unreviewed entries).

Sub-pathway: 5-aminolevulinate from L-glutamyl-tRNA(Glu)
Step 1 of 2: glutamyl-tRNA reductase (EC 1.2.1.70). Genes: hemA (BFP71_18850, A0A1E5T313)
  (S)-4-amino-5-oxopentanoate + tRNA(Glu) + NADP(+) = L-glutamyl-tRNA(Glu) + NADPH + H(+) [RHEA:12344]
Step 2 of 2: glutamate-1-semialdehyde 2,1-aminomutase (EC 5.4.3.8). Genes: hemL (BFP71_09910, A0A1E5SL47)
  (S)-4-amino-5-oxopentanoate = 5-aminolevulinate [RHEA:14265]

Sub-pathway: coproporphyrinogen-III from 5-aminolevulinate
Step 1 of 4: porphobilinogen synthase (EC 4.2.1.24). Genes: BFP71_01510 (A0A1E5T4U1)
  2 5-aminolevulinate = porphobilinogen + 2 H2O + H(+) [RHEA:24064]
Step 4 of 4: uroporphyrinogen decarboxylase (EC 4.1.1.37). Genes: hemE (BFP71_02790, A0A1E5T5F3)
  uroporphyrinogen III + 4 H(+) = coproporphyrinogen III + 4 CO2 [RHEA:19865]

Sub-pathway: protoporphyrinogen-IX from coproporphyrinogen-III (AdoMet route)
Step 1 of 1: coproporphyrinogen dehydrogenase (EC 1.3.98.3). Genes: BFP71_09495 (A0A1E5SL66)
  coproporphyrinogen III + 2 S-adenosyl-L-methionine = protoporphyrinogen IX + 2 5'-deoxyadenosine + 2 L-methionine + 2 CO2 [RHEA:15425]

Sub-pathway: protoporphyrin-IX from protoporphyrinogen-IX
Step 1 of 1. Genes: BFP71_02375 (A0A1E5T5B4)
  protoporphyrinogen IX + 3 A = protoporphyrin IX + 3 AH2 [RHEA:62000]
